MapMan bin: Cell division > DNA replication > elongation > DNA polymerase alpha complex > primase component POLA4
Species: Oryza sativa Japonica Group
Database: MapMan bin assignment (MapMan store resource 541)
Identifier: 13.1.3.1.4
Parent bin: Cell division > DNA replication > elongation > DNA polymerase alpha complex

Genes assigned to this bin (1):
- LOC9267485 (uncharacterized LOC9267485)
